One subsystem of EMBL GEMs Thermosyntropha lipolytica DSM 11003, a genome-scale metabolic model of Thermosyntropha lipolytica DSM 11003: 9 reactions and 10 genes.
The model file names no subsystems; reactions are grouped by the subsystem or pathway that their identifiers have in BiGG, VMH, KEGG or MetaCyc, so a group may be only a fragment of its pathway.

reaction | equation | compartment | EC | gene rule | PMID
Histidinol-phosphatase | H2O + L-Histidinol phosphate => L-Histidinol + Phosphate | cytosol | 3.1.3.15 | WP_073091492.1 or WP_073091561.1 | -
Histidinol dehydrogenase | H2O + L-Histidinol + 2 NAD+ => 3 H+ + L-Histidine + 2 NADH | cytosol | 1.1.1.23 | WP_084728228.1 | -
N-Formyl-L-glutamate amidohydrolase | H2O + N-Formyl-L-glutamate => Formate + L-Glutamate + 2 H+ | cytosol | 3.5.1.68 | - | -
1-(5-phosphoribosyl)-5-[(5-phosphoribosylamino)methylideneamino)imidazole-4-carboxamide isomerase | 1-(5-Phosphoribosyl)-5-[(5-phosphoribosylamino)methylideneamino]imidazole-4-carboxamide <=> 5-[(5-phospho-1-deoxyribulos-1-ylamino)methylideneamino]-1-(5-phosphoribosyl)imidazole-4-carboxamide | cytosol | 5.3.1.16 | WP_073088735.1 | -
Imidazole-glycerol-3-phosphate synthase | L-Glutamine + 5-[(5-phospho-1-deoxyribulos-1-ylamino)methylideneamino]-1-(5-phosphoribosyl)imidazole-4-carboxamide => 5-Amino-1-(5-Phospho-D-ribosyl)imidazole-4-carboxamide + D-erythro-1-(Imidazol-4-yl)glycerol 3-phosphate + L-Glutamate + H+ | cytosol | 4.1.3.- | WP_073088734.1 and WP_073088736.1 | -
Imidazoleglycerol-phosphate dehydratase | D-erythro-1-(Imidazol-4-yl)glycerol 3-phosphate => H2O + 3-(Imidazol-4-yl)-2-oxopropyl phosphate | cytosol | 4.2.1.19 | WP_073088737.1 | -
Phosphoribosylpyrophosphate synthetase | ATP + Alpha-D-Ribose 5-phosphate <=> AMP + H+ + 5-Phospho-alpha-D-ribose 1-diphosphate | cytosol | 2.7.6.1 | WP_073089042.1 | -
ATP phosphoribosyltransferase | ATP + 5-Phospho-alpha-D-ribose 1-diphosphate => Diphosphate + 1-(5-Phosphoribosyl)-ATP | cytosol | 2.4.2.17 | WP_073088739.1 | -
Phosphoribosyl-ATP pyrophosphatase | H2O + 1-(5-Phosphoribosyl)-ATP => H+ + Diphosphate + 1-(5-Phosphoribosyl)-AMP | cytosol | 3.6.1.31 | WP_073088733.1 | -

Subsystem: Histidine metabolism